FANCL
Organism: Homo sapiens

Predicted complexes listed under this subunit:
1. CDH16, FANCL [hu.MAP3]
2. FAAP100, FANCL [hu.MAP]
3. CDH16, IL6R, FANCL [hu.MAP3]
4. CDH16, FANCB, FANCL [hu.MAP3]
5. FANCC, FANCB, FANCL [hu.MAP3]
6. CDH16, DCBLD1, FANCL [hu.MAP3]
7. CDH16, IL6R, FANCB, FANCL [hu.MAP3]
8. IL6R, FANCC, FANCB, FANCL [hu.MAP3]
9. CDH16, FANCC, FANCB, FANCL [hu.MAP3]
10. FAAP100, FANCB, UBE2T, FANCL [hu.MAP2]
11. CDH16, IL6R, FANCC, FANCB, FANCL [hu.MAP3]
12. IL6R, FANCC, FAAP100, FANCB, FANCL [hu.MAP3]
13. CDH16, FANCC, FAAP100, FANCB, GRK7, FANCL [hu.MAP3]
14. CDH16, IL6R, FANCC, FAAP100, FANCB, GRK7, FANCL [hu.MAP3]
15. ANO9, CDH16, IL6R, FANCC, FAAP100, ANO4, FANCB, GRK7, FANCL [hu.MAP3]